Organism: Rhodocyclus tenuis. Proteins placed by automatic annotation (unreviewed entries).

Sub-pathway: CO(2) and NH(3) from urea (urease route)
Step 1 of 1: urease (EC 3.5.1.5). Genes: ureC (GGD90_001725, A0A840FZN1), ureB (GGD90_001724, A0A840G4P1), ureA (GGD90_001723, A0A840GFP1)
  urea + 2 H2O + H(+) = hydrogencarbonate + 2 NH4(+) [RHEA:20557]

Pathway: urea degradation (nitrogen metabolism) in Rhodocyclus tenuis.
